Organism: Pseudomonas syringae pv. tomato str. DC3000. Proteins placed by automatic annotation (unreviewed entries).

Member: cellulose synthase (UDP-forming) (EC 2.4.1.12). Genes: wssB (PSPTO_1027, Q888J7)
  [(1->4)-beta-D-glucosyl](n) + UDP-alpha-D-glucose = [(1->4)-beta-D-glucosyl](n+1) + UDP + H(+) [RHEA:19929]
Other members. Genes: PSPTO_1195 (Q887U1), wssE (PSPTO_1030, Q888J4), PSPTO_1028 (Q888J6)

Pathway: bacterial cellulose biosynthesis (glycan metabolism) in Pseudomonas syringae pv. tomato str. DC3000.
